Organism: Mus musculus
Source: Rat Genome Database disease ontology annotations
Evidence codes: ISO sequence orthology

Genes annotated directly (1):
- Sack1h (scaffolding CK1 anchoring protein H): ISO from OMIA PMID:16961470

Disease: Congenital Keratoconjunctivitis Sicca and Ichthyosiform Dermatosis
Identifier: DOID:9001593
Parent terms: is a keratoconjunctivitis sicca
